NAD(+) biosynthesis in Laccaria amethystina LaAM-08-1

Class: Cofactor biosynthesis. Proteins placed by automatic annotation (unreviewed entries).

Sub-pathway: NAD(+) from nicotinamide D-ribonucleotide
Step 1 of 1: nicotinamide-nucleotide adenylyltransferase (EC 2.7.7.1). Genes: K443DRAFT_26 (A0A0C9Y7P1)
  beta-nicotinamide D-ribonucleotide + ATP + H(+) = diphosphate + NAD(+) [RHEA:21360]

Sub-pathway: nicotinate D-ribonucleotide from nicotinate
Step 1 of 1: nicotinate phosphoribosyltransferase (EC 6.3.4.21). Genes: K443DRAFT_146280 (A0A0C9XDG4)
  5-phospho-alpha-D-ribose 1-diphosphate + nicotinate + ATP + H2O = nicotinate beta-D-ribonucleotide + ADP + phosphate + diphosphate [RHEA:36163]

Sub-pathway: quinolinate from L-kynurenine
Step 1 of 3: kynurenine 3-monooxygenase (EC 1.14.13.9). Genes: BNA4 (K443DRAFT_84347, A0A0C9XUN1)
  L-kynurenine + NADPH + O2 + H(+) = 3-hydroxy-L-kynurenine + NADP(+) + H2O [RHEA:20545]
Step 2 of 3: kynureninase (EC 3.7.1.3). Genes: BNA5 (K443DRAFT_672244, A0A0C9YE43)
  L-kynurenine + H2O = anthranilate + L-alanine + H(+) [RHEA:16813]
  3-hydroxy-L-kynurenine + H2O = 3-hydroxyanthranilate + L-alanine + H(+) [RHEA:25143]
Step 3 of 3: 3-hydroxyanthranilate 3,4-dioxygenase (EC 1.13.11.6). Genes: BNA1 (K443DRAFT_7081, A0A0C9XHX4)
  3-hydroxyanthranilate + O2 = (2Z,4Z)-2-amino-3-carboxymuconate 6-semialdehyde [RHEA:17953]

Sub-pathway: nicotinate D-ribonucleotide from quinolinate
Step 1 of 1: nicotinate-nucleotide diphosphorylase (carboxylating) (EC 2.4.2.19). Genes: K443DRAFT_675669 (A0A0C9XI39)
  nicotinate beta-D-ribonucleotide + CO2 + diphosphate = quinolinate + 5-phospho-alpha-D-ribose 1-diphosphate + 2 H(+) [RHEA:12733]

Sub-pathway: deamido-NAD(+) from nicotinate D-ribonucleotide
Step 1 of 1: nicotinate-nucleotide adenylyltransferase (EC 2.7.7.18); nicotinamide-nucleotide adenylyltransferase (EC 2.7.7.1). Genes: K443DRAFT_82896 (A0A0C9XAE3)
  nicotinate beta-D-ribonucleotide + ATP + H(+) = deamido-NAD(+) + diphosphate [RHEA:22860]
  beta-nicotinamide D-ribonucleotide + ATP + H(+) = diphosphate + NAD(+) [RHEA:21360]

Sub-pathway: NAD(+) from deamido-NAD(+) (L-Gln route)
Step 1 of 1: NAD(+) synthase (glutamine-hydrolyzing) (EC 6.3.5.1). Genes: K443DRAFT_672041 (A0A0C9XVH1)
  deamido-NAD(+) + L-glutamine + ATP + H2O = L-glutamate + AMP + diphosphate + NAD(+) + H(+) [RHEA:24384]
